UDP-N-acetyl-alpha-D-glucosamine biosynthesis in Piprites chloris

Class: Nucleotide-sugar biosynthesis. Proteins placed by automatic annotation (unreviewed entries).

Sub-pathway: N-acetyl-alpha-D-glucosamine 1-phosphate from alpha-D-glucosamine 6-phosphate (route I)
Step 1 of 2: glucosamine-phosphate N-acetyltransferase (EC 2.3.1.4). Genes: Gnpnat1 (PIPCHL_R05340, A0A7L0J2U2)
  D-glucosamine 6-phosphate + acetyl-CoA = N-acetyl-D-glucosamine 6-phosphate + CoA + H(+) [RHEA:10292]
Step 2 of 2: phosphoacetylglucosamine mutase (EC 5.4.2.3). Genes: Pgm3 (PIPCHL_R14173, A0A7L0IGL7)
  N-acetyl-alpha-D-glucosamine 1-phosphate = N-acetyl-D-glucosamine 6-phosphate [RHEA:23804]

Sub-pathway: alpha-D-glucosamine 6-phosphate from D-fructose 6-phosphate
Step 1 of 1: glutamine--fructose-6-phosphate transaminase (isomerizing) (EC 2.6.1.16). Genes: Gfpt2 (PIPCHL_R04455, A0A7L0IJN7), Gfpt1 (PIPCHL_R13258, A0A7L0JF32)
  D-fructose 6-phosphate + L-glutamine = D-glucosamine 6-phosphate + L-glutamate [RHEA:13237]
